Glutathione metabolism in Marinobacter maroccanus

Class: Sulfur metabolism. Proteins placed by automatic annotation (unreviewed entries).

Member: glutathione gamma-glutamate hydrolase (EC 3.4.19.13); gamma-glutamyltransferase (EC 2.3.2.2). Genes: ggt (KEHDKFFH_04060, A0A2S5ZEK7)
  glutathione + H2O = L-cysteinylglycine + L-glutamate [RHEA:28807]
  an S-substituted glutathione + H2O = an S-substituted L-cysteinylglycine + L-glutamate [RHEA:59468]
  an N-terminal (5-L-glutamyl)-[peptide] + an alpha-amino acid = 5-L-glutamyl amino acid + an N-terminal L-alpha-aminoacyl-[peptide] [RHEA:23904]
